# Photosynthesis > photophosphorylation > photosystem II > PS-II complex > component PsbTn

Organism: Acer truncatum
Source: MapMan bin assignment (PLAZA 5.0)

Genes assigned to this bin (2):
- Atru.chr11.2609
- Atru.chr3.2699

Identifier: 1.1.1.2.10
Parent bin: Photosynthesis > photophosphorylation > photosystem II > PS-II complex
